EMBL GEMs Wigglesworthia glossinidia endosymbiont of Glossina brevipalpis: genome-scale metabolic model of Wigglesworthia glossinidia endosymbiont of Glossina brevipalpis
Built automatically with CarveMe from the RefSeq genome (Machado et al. 2018, PMID 30192979).

The model has 802 reactions, 666 metabolites and 272 genes. Metabolites by compartment: cytosol 493, periplasm 110, extracellular space 63.
The model file names no subsystems; reactions are grouped by the subsystem or pathway that their identifiers have in BiGG, VMH, KEGG or MetaCyc, so a group may be only a fragment of its pathway.

Subsystems (reactions, genes):
- Glycerophospholipid metabolism: 111, 10
- Cofactor and Prosthetic Group Biosynthesis: 104, 84
- Cell Envelope Biosynthesis: 92, 22
- Exchange and demand reactions: 68, 0
- Nucleotide Salvage Pathway: 61, 20
- Transport, Inner Membrane: 47, 5
- Transport: 32, 6
- Purine and Pyrimidine Biosynthesis: 22, 20
- Lipopolysaccharide Biosynthesis / Recycling: 20, 11
- Transport, extracellular: 19, 4
- Transport, Outer Membrane Porin: 17, 1
- Membrane Lipid Metabolism: 16, 15
- Alternate Carbon Metabolism: 12, 4
- Murein Recycling: 11, 6
- Inorganic Ion Transport and Metabolism: 11, 8
- Glycolysis / Gluconeogenesis: 11, 12
- Murein Biosynthesis: 11, 5
- Threonine and Lysine Metabolism: 10, 7
- Folate Metabolism: 9, 3
- Oxidative Phosphorylation: 8, 19
- Pentose phosphate pathway: 8, 5
- Arginine and proline metabolism: 7, 4
- Tyrosine, Tryptophan, and Phenylalanine Metabolism: 7, 2
- Citric Acid Cycle: 6, 7
- Cysteine Metabolism: 5, 4
- Alanine and Aspartate Metabolism: 5, 4
- Glycine and Serine Metabolism: 5, 2
- Pyruvate metabolism: 4, 4
- Methionine Metabolism: 4, 2
- Reactions with no subsystem: 4, 4
- Transport, Outer Membrane: 3, 0
- Nucleotides: 3, 1
- Fatty Acid Metabolism: 3, 0
- Glycine, serine, alanine, and threonine metabolism: 3, 1
- NAD Metabolism: 3, 1
- Anaplerotic Reactions: 3, 3
- Aromatic Compound degradation: 2, 0
- Galactose metabolism: 2, 0
- Glutamate metabolism: 2, 1
- Methylglyoxal Metabolism: 2, 1
- ATP-driven transport: 2, 0
- Amino acids and related molecules: 2, 0
- Biomass and maintenance functions: 2, 2
- Central Metabolism: 1, 0
- Nucleotides and nucleic acids: 1, 0
- Sulfur metabolism: 1, 0
- Purine metabolism: 1, 0
- Iron uptake and metabolism: 1, 2
- Glycerolipid metabolism: 1, 0
- Calvin cycle/Pentose phosphate pathway: 1, 0
- Butanoate metabolism: 1, 0
- Polyprenyl Metabolism: 1, 1
- Inositol phosphate metabolism: 1, 0
- Wood Ljungadhl Pathway: 1, 0
- Energy Metabolism: 1, 0
- Other: 1, 0
- Nitrite metabolism: 1, 1
- Nitrogen metabolism: 1, 0
- Folate biosynthesis: 1, 0
- Amino Acid Metabolism: 1, 0
- Respiration: 1, 0
- Histidine metabolism: 1, 1
- Pyrimidine metabolism: 1, 0
- Glycine, serine and threonine metabolism: 1, 0
- Thiamine metabolism: 1, 0
- Valine, leucine, and isoleucine metabolism: 1, 0

Biomass reaction Biomass reaction: 0.000215957 10-Formyltetrahydrofolate + 0.497466 L-Alanine + 0.000215957 S-Adenosyl-L-methionine + 0.286451 L-Arginine + 0.233442 L-Asparagine + 0.233442 L-Aspartate + 52.4155 ATP + 0.00504062 Calcium + 0.00504062 Chloride + 0.000557809 Coenzyme A + 9.68419e-05 Co2+ + 0.129292 CTP + 0.000686609 Cu2+ + 0.0886878 L-Cysteine + 0.0253397 DATP + 0.0261638 DCTP + 0.0261638 DGTP + 0.0253397 DTTP + 0.000215957 Flavin adenine dinucleotide oxidized + 0.00650293 Fe2+ + 0.00756142 Fe3+ + 0.254849 L-Glutamine + 0.254849 L-Glutamate + 0.59329 Glycine + 0.208303 GTP + 47.0666 H2O + 0.0917461 L-Histidine + 0.281354 L-Isoleucine + 0.189029 Potassium + 0.436303 L-Leucine + 0.332324 L-Lysine + 0.148832 L-Methionine + 0.00840103 Magnesium + 0.000215957 5,10-Methylenetetrahydrofolate + 0.000669178 Mn2+ + 9.68419e-05 Menaquinol 8 + 0.00177318 Nicotinamide adenine dinucleotide + 0.000432883 Nicotinamide adenine dinucleotide phosphate + 0.179414 L-Phenylalanine + 0.214074 L-Proline + 0.000215957 Pyridoxal 5'-phosphate + 0.000215957 Riboflavin + 0.208977 L-Serine + 0.004201 Sulfate + 0.000215957 5,6,7,8-Tetrahydrofolate + 0.000215957 Thiamine diphosphate + 0.245675 L-Threonine + 0.0550478 L-Tryptophan + 0.133541 L-Tyrosine + 0.0968419 Undecaprenyl-diphospho-N-acetylmuramoyl-(N-acetylglucosamine)-L-ala-D-glu-meso-2,6-diaminopimeloyl-D-ala-D-ala + 0.139553 UTP + 0.409798 L-Valine + 0.000330231 Zinc => 52.2462 ADP + 52.2462 H+ + 52.242 Phosphate + 0.749462 Diphosphate